Protein biosynthesis > mRNA quality control > NGD No-Go Decay > Ribosome-associated Quality Control (RQC) complex
Secale cereale, MapMan bin assignment (PLAZA 5.0)

Identifier: 17.3.3.2
Parent bin: Protein biosynthesis > mRNA quality control > NGD No-Go Decay
Child terms with annotated genes: Protein biosynthesis > mRNA quality control > NGD No-Go Decay > Ribosome-associated Quality Control (RQC) complex > E3 ubiquitin ligase component LTN1 (1); Protein biosynthesis > mRNA quality control > NGD No-Go Decay > Ribosome-associated Quality Control (RQC) complex > component RQC1 (1); Protein biosynthesis > mRNA quality control > NGD No-Go Decay > Ribosome-associated Quality Control (RQC) complex > component RQC2 (1)

Protein biosynthesis > mRNA quality control > NGD No-Go Decay > Ribosome-associated Quality Control (RQC) complex > E3 ubiquitin ligase component LTN1 (1):
GWHGASIY036786

Protein biosynthesis > mRNA quality control > NGD No-Go Decay > Ribosome-associated Quality Control (RQC) complex > component RQC1 (1):
GWHGASIY027207

Protein biosynthesis > mRNA quality control > NGD No-Go Decay > Ribosome-associated Quality Control (RQC) complex > component RQC2 (1):
- GWHGASIY024869
